L-homocysteine biosynthesis in Pandoraea morbifera

Class: Amino-acid biosynthesis. Proteins placed by automatic annotation (unreviewed entries).

Sub-pathway: L-homocysteine from S-adenosyl-L-homocysteine
Step 1 of 1: adenosylhomocysteinase (EC 3.13.2.1). Genes: ahcY (PMO31116_01351, A0A5E4TGP5)
  S-adenosyl-L-homocysteine + H2O = L-homocysteine + adenosine [RHEA:21708]
